MapMan bin: Vesicle trafficking > multi-pathway trafficking regulation > clathrin coated vesicle (CCV) machinery > TPLATE cargo co-adaptor complex > component CAP1/ECA4
Species: Arabidopsis thaliana
Database: MapMan bin assignment (MapMan store resource 532)
Identifier: 22.5.1.7.6
Parent bin: Vesicle trafficking > multi-pathway trafficking regulation > clathrin coated vesicle (CCV) machinery > TPLATE cargo co-adaptor complex

Genes assigned to this bin (2):
- AT2G25430 (epsin N-terminal homology (ENTH) domain-containing protein / clathrin assembly protein-like protein)
- AT4G32285 (ENTH/ANTH/VHS superfamily protein)
